MapMan bin: Cell wall organisation > hemicellulose > xyloglucan > modification and degradation > xyloglucan O-acetyltransferase (AXY4)
Species: Musa acuminata
Database: MapMan bin assignment (PLAZA 5.0)
Identifier: 21.2.1.2.2
Parent bin: Cell wall organisation > hemicellulose > xyloglucan > modification and degradation

Genes assigned to this bin (1):
- Ma03_g10120
